Pectin degradation in Hephaestia caeni

Class: Glycan metabolism. Proteins placed by automatic annotation (unreviewed entries).

Sub-pathway: 2-dehydro-3-deoxy-D-gluconate from pectin
Step 4 of 5: 5-dehydro-4-deoxy-D-glucuronate isomerase (EC 5.3.1.17). Genes: kduI (DFR49_2815, A0A397P931)
  5-dehydro-4-deoxy-D-glucuronate = 3-deoxy-D-glycero-2,5-hexodiulosonate [RHEA:23896]
